A KEGG organism pathway
Organism: Neurospora tetrasperma (Eukaryotes > Fungi > Ascomycetes > Sordariomycetes)
Projected from a reference pathway through KEGG orthologs, so not all of it need apply to this organism.

[Reaction sequence 1 (genes listed for only part of it)]
Step 1: L-Valine <=> 3-Methyl-2-oxobutanoic acid. L-Valine + 2-Oxoglutarate <=> 3-Methyl-2-oxobutanoic acid + L-Glutamate (R01214, EC 2.6.1.42). Catalysed by branched-chain amino acid aminotransferase: NEUTE1DRAFT_118046 (NEUTE1DRAFT118046), NEUTE1DRAFT_56468 (NEUTE1DRAFT56468), NEUTE1DRAFT_71201 (NEUTE1DRAFT71201).
Step 2: 3-Methyl-2-oxobutanoic acid => 2-Dehydropantoate. 5,10-Methylenetetrahydrofolate + 3-Methyl-2-oxobutanoic acid + H2O <=> Tetrahydrofolate + 2-Dehydropantoate (R01226, EC 2.1.2.11). Catalysed by 3-methyl-2-oxobutanoate hydroxymethyltransferase: NEUTE1DRAFT_148955 (NEUTE1DRAFT148955).
Step 3: 2-Dehydropantoate <=> (R)-Pantoate. (R)-Pantoate + NADP+ <=> 2-Dehydropantoate + NADPH + H+ (R02472, EC 1.1.1.169). Catalysed by 2-dehydropantoate 2-reductase: NEUTE1DRAFT_146015 (NEUTE1DRAFT146015).
Step 4: New starting compound: L-Aspartate => beta-Alanine. Reaction R00489. No gene is listed for this step.
Step 5: (R)-Pantoate + beta-Alanine => Pantothenate. ATP + (R)-Pantoate + beta-Alanine <=> AMP + Diphosphate + Pantothenate (R02473, EC 6.3.2.1). Catalysed by pantoate--beta-alanine ligase: NEUTE1DRAFT_116572 (NEUTE1DRAFT116572).

[Reaction sequence 2 (genes listed for only part of it)]
Step 1: Pantothenate => D-4'-Phosphopantothenate. ATP + Pantothenate <=> ADP + D-4'-Phosphopantothenate (R03018, EC 2.7.1.33). Catalysed by type II pantothenate kinase: NEUTE1DRAFT_72518 (NEUTE1DRAFT72518).
Step 2: D-4'-Phosphopantothenate => (R)-4'-Phosphopantothenoyl-L-cysteine. ATP + D-4'-Phosphopantothenate + L-Cysteine <=> AMP + Diphosphate + (R)-4'-Phosphopantothenoyl-L-cysteine (R04230, EC 6.3.2.51). Catalysed by phosphopantothenate---cysteine ligase (ATP): NEUTE1DRAFT_70340 (NEUTE1DRAFT70340).
Step 3: (R)-4'-Phosphopantothenoyl-L-cysteine => Pantetheine 4'-phosphate. (R)-4'-Phosphopantothenoyl-L-cysteine <=> Pantetheine 4'-phosphate + CO2 (R03269, EC 4.1.1.36). Catalysed by phosphopantothenoylcysteine decarboxylase: NEUTE1DRAFT_115689 (NEUTE1DRAFT115689).
Step 4: Pantetheine 4'-phosphate <=> Dephospho-CoA. Reaction R03035. No gene is listed for this step.
Step 5: Dephospho-CoA => CoA. ATP + Dephospho-CoA <=> ADP + CoA (R00130, EC 2.7.1.24). Catalysed by dephospho-CoA kinase: NEUTE1DRAFT_63566 (NEUTE1DRAFT63566).

[Further reactions]
- 3-Aminopropanal => beta-Alanine. 3-Aminopropanal + NAD+ + H2O <=> beta-Alanine + NADH + H+ (R00904, EC 1.2.1.3). Catalysed by aldehyde dehydrogenase (NAD+): NEUTE1DRAFT_124368 (NEUTE1DRAFT124368), NEUTE1DRAFT_42209 (NEUTE1DRAFT42209), NEUTE1DRAFT_65925 (NEUTE1DRAFT65925).
- CoA + Apo-[acyl-carrier protein] => Acyl-carrier protein + Adenosine 3',5'-bisphosphate. CoA + Apo-[acyl-carrier protein] <=> Adenosine 3',5'-bisphosphate + Acyl-carrier protein (R01625, EC 2.7.8.-). Catalysed by 4'-phosphopantetheinyl transferase: NEUTE1DRAFT_74258 (NEUTE1DRAFT74258).
- Pyruvate => (S)-2-Acetolactate. (S)-2-Acetolactate + CO2 <=> 2 Pyruvate (R00226, EC 2.2.1.6). Catalysed by acetolactate synthase I/II/III large subunit: NEUTE1DRAFT_121277 (NEUTE1DRAFT121277); acetolactate synthase I/III small subunit: NEUTE1DRAFT_65046 (NEUTE1DRAFT65046).
- (S)-2-Acetolactate => (R)-2,3-Dihydroxy-3-methylbutanoate. (R)-2,3-Dihydroxy-3-methylbutanoate + NADP+ <=> (S)-2-Acetolactate + NADPH + H+ (R04439, EC 1.1.1.86). Catalysed by ketol-acid reductoisomerase: NEUTE1DRAFT_77239 (NEUTE1DRAFT77239).
- (R)-2,3-Dihydroxy-3-methylbutanoate => 3-Methyl-2-oxobutanoic acid. (R)-2,3-Dihydroxy-3-methylbutanoate <=> 3-Methyl-2-oxobutanoic acid + H2O (R04441, EC 4.2.1.9). Catalysed by dihydroxy-acid dehydratase: NEUTE1DRAFT_58629 (NEUTE1DRAFT58629), NEUTE1DRAFT_80792 (NEUTE1DRAFT80792).
- Pantetheine => Pantetheine 4'-phosphate. ATP + Pantetheine <=> ADP + Pantetheine 4'-phosphate (R02971, EC 2.7.1.33). Catalysed by type II pantothenate kinase: NEUTE1DRAFT_72518.
- N-((R)-Pantothenoyl)-L-cysteine => (R)-4'-Phosphopantothenoyl-L-cysteine. ATP + N-((R)-Pantothenoyl)-L-cysteine <=> ADP + (R)-4'-Phosphopantothenoyl-L-cysteine (R04391, EC 2.7.1.33). Catalysed by type II pantothenate kinase: NEUTE1DRAFT_72518.

This pathway is Pantothenate and CoA biosynthesis - Neurospora tetrasperma.
KEGG pathway nte00770
Class: Metabolism > Metabolism of cofactors and vitamins

[Modules complete in this genome]
- Valine/isoleucine biosynthesis, pyruvate => valine / 2-oxobutanoate => isoleucine (M00019)
